L-phenylalanine degradation in Adineta ricciae

Class: Amino-acid degradation. Proteins placed by automatic annotation (unreviewed entries).

Sub-pathway: acetoacetate and fumarate from L-phenylalanine
Step 1 of 6: phenylalanine 4-monooxygenase (EC 1.14.16.1). Genes: XAT740_LOCUS45701 (A0A815ZBY5)
  (6R)-L-erythro-5,6,7,8-tetrahydrobiopterin + L-phenylalanine + O2 = (4aS,6R)-4a-hydroxy-L-erythro-5,6,7,8-tetrahydrobiopterin + L-tyrosine [RHEA:20273]
Step 2 of 6: tyrosine transaminase (EC 2.6.1.5); aromatic-amino-acid transaminase (EC 2.6.1.57). Genes: XAT740_LOCUS23061 (A0A814VKC6), XAT740_LOCUS29528 (A0A815EN58), XAT740_LOCUS32152 (A0A815IAR1)
  L-tyrosine + 2-oxoglutarate = 3-(4-hydroxyphenyl)pyruvate + L-glutamate [RHEA:15093]
Step 5 of 6: maleylacetoacetate isomerase (EC 5.2.1.2). Genes: XAT740_LOCUS18018 (A0A814KZD9), XAT740_LOCUS34116 (A0A815KTK3)
  4-maleylacetoacetate = 4-fumarylacetoacetate [RHEA:14817]
Step 6 of 6: fumarylacetoacetase (EC 3.7.1.2). Genes: XAT740_LOCUS31069 (A0A815GV66), XAT740_LOCUS54203 (A0A816EDM8), XAT740_LOCUS54035 (A0A816EFL0), XAT740_LOCUS62167 (A0A816HFH9)
  4-fumarylacetoacetate + H2O = acetoacetate + fumarate + H(+) [RHEA:10244]

Not placed at a step:
Other members. Genes: XAT740_LOCUS19683 (A0A814QZS1), XAT740_LOCUS28673 (A0A815DFW9), XAT740_LOCUS45665 (A0A815ZGK5)
